Upstream protein: Rab7a
Organism: Mus musculus (translated from human by orthology)
Modification: phosphorylation
Evidence: text mining, prediction, high-throughput screens or automatic expansion of pathway diagrams; not curated as such by hand; the effect may be indirect
Protein name: Ras-related protein Rab-7a

Proteins and sites reported downstream:
1. Rab7a: Ser72 [Sparser; PMID 33459343]; Tyr183 [Sparser; PMID 33459343]
2. Vim: Ser55 [REACH; PMID 23458836, 29104504]